Organism: Homo sapiens
Evidence: text mining, prediction, high-throughput screens or automatic expansion of pathway diagrams; not curated as such by hand

Text-mined or predicted regulation:
1. ESR1 (Estrogen receptor) regulates transcription of [this gene product] [HTRIdb, PAZAR, DoRothEA confidence D; PMID 18414489]
2. HIF1A (Hypoxia-inducible factor 1-alpha) regulates transcription of [this gene product] [ARACNe-GTEx, PAZAR, DoRothEA confidence D; PMID 21447827]
3. NFKB1 complex induces transcription of [this gene product] [ExTRI; PMID 17142966]
4. NFKB1+NFKB2 complex induces transcription of [this gene product] [ExTRI; PMID 17142966]
5. NFKB1+REL complex induces transcription of [this gene product] [ExTRI; PMID 17142966]
6. NFKB1+RELA complex induces transcription of [this gene product] [ExTRI; PMID 17142966]
7. NFKB1+RELB complex induces transcription of [this gene product] [ExTRI; PMID 17142966]
8. NFKB2 complex induces transcription of [this gene product] [ExTRI; PMID 17142966]
9. NFKB2+REL complex induces transcription of [this gene product] [ExTRI; PMID 17142966]
10. NFKB2+RELA complex induces transcription of [this gene product] [ExTRI; PMID 17142966]
11. NFKB2+RELB complex induces transcription of [this gene product] [ExTRI; PMID 17142966]
12. REL complex induces transcription of [this gene product] [ExTRI; PMID 17142966]
13. RELA complex induces transcription of [this gene product] [ExTRI; PMID 17142966]
14. RELA+RELB complex induces transcription of [this gene product] [ExTRI; PMID 17142966]
15. RELB complex induces transcription of [this gene product] [ExTRI; PMID 17142966]
16. REL+RELA complex induces transcription of [this gene product] [ExTRI; PMID 17142966]
17. REL+RELB complex induces transcription of [this gene product] [ExTRI; PMID 17142966]
18. Transcription factors without a cited paper, each regulates transcription of [this gene product]: AR, CEBPA, CTCF, ETS1, GATA3, HNF4A, STAT1, TAL1, VDR [PAZAR, ReMap, DoRothEA confidence B]; ARID3A, BCL6, E2F6, ERG [ARACNe-GTEx, ReMap, DoRothEA confidence C]; BATF [ARACNe-GTEx, ENCODE-distal, ReMap, DoRothEA confidence C]; BCL11A, EBF1, IRF4, NFKB1, PAX5, RXRA, SP1, ZEB1 [ENCODE-distal, ReMap, DoRothEA confidence D]; BHLHE22, BHLHE40, CUX1, E2F1, ELF1, ESRRA, ETV1, FLI1, FOXP2, GABPA, GATA1, HNF4G, HSF1, KDM5B, KLF1, LYL1, MAF, MAX, MAZ, MEF2B, MYB, NFKB2, NR1H2, NR2F2, NR2F6, NR4A1, PGR, RARA, RBPJ, RELB, RUNX1, RUNX3, SOX9, TBX21, TCF3, TFAP4, YY1, ZBTB7A, ZKSCAN1, ZNF175, ZNF207, ZNF766 [ReMap, DoRothEA confidence D]; CHD2, EP300, MEF2A, MEF2C, POU2F2, RAD21, SPI1, TCF12 [ENCODE-distal]; E2F4, EGR1, FOS, FOXA1, MITF, PRDM14, SOX2, TFAP2C, TP53, ZNF263 [PAZAR, DoRothEA confidence D]; GATA2 [ENCODE-proximal, PAZAR, DoRothEA confidence D]

Target: ST3GAL1
Identifier: Q11201
Protein name: CMP-N-acetylneuraminate-beta-galactosamide-alpha-2,3-sialyltransferase 1